Organism: Oncorhynchus kisutch. Proteins placed by automatic annotation (unreviewed entries).

Other members. Genes: RFC2 (A0A8C7IAY5)

Pathway: chlorophyll biosynthesis (porphyrin-containing compound metabolism) in Oncorhynchus kisutch.
